L-proline biosynthesis in Muricoccus roseus

Class: Amino-acid biosynthesis. Proteins placed by automatic annotation (unreviewed entries).

Sub-pathway: L-glutamate 5-semialdehyde from L-glutamate
Step 1 of 2: glutamate 5-kinase (EC 2.7.2.11). Genes: proB (SAMN02745194_01820, A0A1M6GVF1)
  L-glutamate + ATP = L-glutamyl 5-phosphate + ADP [RHEA:14877]
Step 2 of 2: glutamate-5-semialdehyde dehydrogenase (EC 1.2.1.41). Genes: proA (SAMN02745194_01828, A0A1M6GW01)
  L-glutamate 5-semialdehyde + phosphate + NADP(+) = L-glutamyl 5-phosphate + NADPH + H(+) [RHEA:19541]

Sub-pathway: L-proline from L-glutamate 5-semialdehyde
Step 1 of 1: pyrroline-5-carboxylate reductase (EC 1.5.1.2). Genes: proC (SAMN02745194_00742, A0A1M6CL48)
  L-proline + NADP(+) = (S)-1-pyrroline-5-carboxylate + NADPH + 2 H(+) [RHEA:14109]
  L-proline + NAD(+) = (S)-1-pyrroline-5-carboxylate + NADH + 2 H(+) [RHEA:14105]
